# Ribosome - Mesorhizobium ciceri biovar biserrulae
KEGG pathway mci03010
Organism: Mesorhizobium ciceri biovar biserrulae (Prokaryotes > Bacteria > Alphaproteobacteria > Mesorhizobium)
Genes are placed on KEGG's reference pathway by orthology. The organism may not use every step.
Class: Genetic Information Processing > Translation

## Genes
- Mesci_R0014: 16S ribosomal RNA [K01977]
- Mesci_R0020: 16S ribosomal RNA [K01977]
- Mesci_R0017: 23S ribosomal RNA [K01980]
- Mesci_R0023: 23S ribosomal RNA [K01980]
- Mesci_R0018: 5S ribosomal RNA [K01985]
- Mesci_R0024: 5S ribosomal RNA [K01985]
- Mesci_0312: ribosomal protein S1 [K02945]
- Mesci_3985: ribosomal protein S2 [K02967]
- Mesci_3632: ribosomal protein S3 [K02982]
- Mesci_4370: ribosomal protein S4 [K02986]
- Mesci_3643: ribosomal protein S5 [K02988]
- Mesci_4755: ribosomal protein S6 [K02990]
- Mesci_3622: ribosomal protein S7 [K02992]
- Mesci_3640: ribosomal protein S8 [K02994]
- Mesci_4435: ribosomal protein S9 [K02996]
- Mesci_3625: ribosomal protein S10 [K02946]
- Mesci_3649: 30S ribosomal protein S11 [K02948]
- Mesci_3621: ribosomal protein S12 [K02950]
- Mesci_3648: 30S ribosomal protein S13 [K02952]
- Mesci_3639: ribosomal protein S14 [K02954]
- Mesci_0016: ribosomal protein S15 [K02956]
- Mesci_0940: ribosomal protein S16 [K02959]
- Mesci_3635: 30S ribosomal protein S17 [K02961]
- Mesci_4756: ribosomal protein S18 [K02963]
- Mesci_3630: ribosomal protein S19 [K02965]
- Mesci_6038: ribosomal protein S20 [K02968]
- Mesci_1810: ribosomal protein S21 [K02970]
- Mesci_3611: ribosomal protein L1 [K02863]
- Mesci_3629: ribosomal protein L2 [K02886]
- Mesci_3626: 50S ribosomal protein L3 [K02906]
- Mesci_3627: ribosomal protein L4/L1e [K02926]
- Mesci_3638: 50S ribosomal protein L5 [K02931]
- Mesci_3641: ribosomal protein L6 [K02933]
- Mesci_4757: ribosomal protein L9 [K02939]
- Mesci_3612: ribosomal protein L10 [K02864]
- Mesci_3610: ribosomal protein L11 [K02867]
- Mesci_3613: ribosomal protein L7/L12 [K02935]
- Mesci_4434: ribosomal protein L13 [K02871]
- Mesci_3636: ribosomal protein L14 [K02874]
- Mesci_3645: ribosomal protein L15 [K02876]
- Mesci_3633: ribosomal protein L16 [K02878]
- Mesci_3651: ribosomal protein L17 [K02879]
- Mesci_3642: ribosomal protein L18 [K02881]
- Mesci_1002: ribosomal protein L19 [K02884]
- Mesci_0440: ribosomal protein L20 [K02887]
- Mesci_1204: ribosomal protein L21 [K02888]
- Mesci_3631: ribosomal protein L22 [K02890]
- Mesci_3628: Ribosomal protein L25/L23 [K02892]
- Mesci_3637: ribosomal protein L24 [K02895]
- Mesci_2156: ribosomal 5S rRNA E-loop binding protein Ctc/L25/TL5 [K02897]
- Mesci_1205: ribosomal protein L27 [K02899]
- Mesci_1523: ribosomal protein L28 [K02902]
- Mesci_3634: ribosomal protein L29 [K02904]
- Mesci_3644: ribosomal protein L30 [K02907]
- Mesci_1262: ribosomal protein L31 [K02909]
- Mesci_1372: ribosomal protein L32 [K02911]
- Mesci_4147: ribosomal protein L33 [K02913]
- Mesci_0639: ribosomal protein L34 [K02914]
- Mesci_0441: ribosomal protein L35 [K02916]
- Mesci_1352: ribosomal protein L36 [K02919]
